Organism: Furfurilactobacillus rossiae L1, genome GCF_013394005.1 (Bacilli); 4 of 7 orthologous groups of one pathway present.

- PncA, Ureidoacrylate amidohydrolase (COG1335; EC 3.5.1.110): LROSL1_RS03400 (WP_178913766.1, 206 aa), LROSL1_RS04225 (WP_178913848.1, 188 aa), LROSL1_RS05405 (WP_178913979.1, 176 aa)
- NfnB, Malonic semialdehyde reductase (COG0778; EC 1.1.1.298): LROSL1_RS03330 (WP_178913757.1, 220 aa), LROSL1_RS10010 (WP_178914478.1, 220 aa)
- YdfG, 3-hydroxy acid dehydrogenase (COG4221; 1.1.1.298;EC 1.1.1.381): LROSL1_RS02820 (WP_178913668.1, 248 aa), LROSL1_RS03395 (WP_017260568.1, 247 aa), LROSL1_RS03970 (WP_017262604.1, 246 aa), LROSL1_RS11200 (WP_178914613.1, 242 aa)
- UraA, Xanthine/uracil permease (COG2233): LROSL1_RS05580 (WP_017261694.1, 426 aa), LROSL1_RS12505 (WP_178914801.1, 451 aa)
Not found in this genome: SsuD (COG2141), RidA (COG0251), RutF (COG1853)

Pathway or system: Pyrimidine degradation.
